A KEGG organism pathway
Organism: Agromyces protaetiae (Prokaryotes > Bacteria > Actinomycetota > Agromyces)
Derived from the reference map by orthology, which does not show that the pathway is active here.
Only part of this genome's gene assignments is listed here.

Reaction sequence 1
(1) D-Galactose <=> alpha-D-Galactose (R10619, EC 5.1.3.3). Catalysed by aldose 1-epimerase: ET445_07880.
(2) alpha-D-Galactose => alpha-D-Galactose 1-phosphate. ATP + alpha-D-Galactose <=> ADP + alpha-D-Galactose 1-phosphate (R01092, EC 2.7.1.6). Catalysed by galactokinase: galK (ET445_01730).
(3) alpha-D-Galactose 1-phosphate + UDP-glucose <=> UDP-alpha-D-galactose + D-Glucose 1-phosphate. UDP-glucose + alpha-D-Galactose 1-phosphate <=> D-Glucose 1-phosphate + UDP-alpha-D-galactose (R00955, EC 2.7.7.12). Catalysed by UDPglucose--hexose-1-phosphate uridylyltransferase: galT (ET445_01735).
(4) UDP-alpha-D-galactose <=> UDP-glucose. UDP-glucose <=> UDP-alpha-D-galactose (R00291, EC 5.1.3.2). Catalysed by UDP-glucose 4-epimerase: galE (ET445_15715), ET445_15855, ET445_16835.

Further reactions
D-Galactonate => 2-Dehydro-3-deoxy-D-galactonate. D-Galactonate <=> 2-Dehydro-3-deoxy-D-galactonate + H2O (R03033, EC 4.2.1.6). Catalysed by galactonate dehydratase: ET445_08940.
D-Tagatose 6-phosphate <=> D-Tagatose 1,6-bisphosphate. D-Tagatose 6-phosphate + ATP <=> D-Tagatose 1,6-bisphosphate + ADP (R03236, EC 2.7.1.11). Catalysed by ATP-dependent phosphofructokinase / diphosphate-dependent phosphofructokinase: ET445_14725.
Lactose => alpha-D-Glucose + D-Galactose. Lactose + H2O <=> alpha-D-Glucose + D-Galactose (R01678, EC 3.2.1.23). Catalysed by beta-galactosidase: ET445_00430.
alpha-D-Glucose <=> alpha-D-Glucose 6-phosphate. ATP + alpha-D-Glucose <=> ADP + alpha-D-Glucose 6-phosphate (R01786, EC 2.7.1.2). Catalysed by glucokinase: ET445_07720, ET445_07785, ET445_13480.
Galactan => D-Galactose. Galactan + H2O <=> D-Galactose + Galactan (R01105, EC 3.2.1.23). Catalysed by beta-galactosidase: ET445_00430.
Sucrose => D-Glucose + D-Fructose. Sucrose + H2O <=> D-Fructose + D-Glucose (R00801, EC 3.2.1.20). Catalysed by alpha-glucosidase: ET445_01775, ET445_02235.
D-Glucose 1-phosphate <=> UDP-glucose. UTP + D-Glucose 1-phosphate <=> Diphosphate + UDP-glucose (R00289, EC 2.7.7.9). Catalysed by UTP--glucose-1-phosphate uridylyltransferase: galU (ET445_08335).
D-Glucose 1-phosphate <=> alpha-D-Glucose 6-phosphate (R00959, EC 5.4.2.2). Catalysed by phosphoglucomutase: ET445_02460.

The pathway described above: Galactose metabolism - Agromyces protaetiae
KEGG pathway agf00052
Class: Metabolism > Carbohydrate metabolism

Modules complete in this genome
Galactose degradation, Leloir pathway, galactose => alpha-D-glucose-1P (M00632)
UDP-Gal biosynthesis, Gal => UDP-Gal (M00554)
